Glycine, serine, alanine, and threonine metabolism in Magnetospirillum caucaseum SO 1
Subsystem of EMBL GEMs Magnetospirillum caucaseum SO 1, a genome-scale metabolic model of Magnetospirillum caucaseum SO 1. It holds 3 reactions and 2 genes.
The model file names no subsystems; reactions are grouped by the subsystem or pathway that their identifiers have in BiGG, VMH, KEGG or MetaCyc, so a group may be only a fragment of its pathway.

reaction | equation | compartment | EC | gene rule | PMID
HSDx | L-Homoserine + NAD+ <=> L-Aspartate 4-semialdehyde + H+ + NADH | cytosol | 1.1.1.3 | WP_008620432.1 | -
THRA2i: L-allo-Threonine Aldolase | L-Allo-threonine => Acetaldehyde + Glycine | cytosol | 4.1.2.5 | WP_008617580.1 | -
THRAi: Threonine aldolase | L-Threonine => Acetaldehyde + Glycine | cytosol | 4.1.2.5 | WP_008617580.1 | -